NAD(+) biosynthesis in Clarias magur

Class: Cofactor biosynthesis. Proteins placed by automatic annotation (unreviewed entries).

Sub-pathway: NAD(+) from deamido-NAD(+) (L-Gln route)
Step 1 of 1: NAD(+) synthase (glutamine-hydrolyzing) (EC 6.3.5.1). Genes: nadsyn1 (DAT39_005101, A0A8J4X5W3)
  deamido-NAD(+) + L-glutamine + ATP + H2O = L-glutamate + AMP + diphosphate + NAD(+) + H(+) [RHEA:24384]

Sub-pathway: nicotinamide D-ribonucleotide from 5-phospho-alpha-D-ribose 1-diphosphate and nicotinamide
Step 1 of 1: nicotinamide phosphoribosyltransferase (EC 2.4.2.12). Genes: nampt (DAT39_017278, A0A8J4TRV2), namptb (DAT39_005722, A0A8J4X7H1)
  beta-nicotinamide D-ribonucleotide + diphosphate = 5-phospho-alpha-D-ribose 1-diphosphate + nicotinamide + H(+) [RHEA:16149]

Sub-pathway: nicotinate D-ribonucleotide from nicotinate
Step 1 of 1: nicotinate phosphoribosyltransferase (EC 6.3.4.21). Genes: naprt (DAT39_002574, A0A8J4XG93)
  5-phospho-alpha-D-ribose 1-diphosphate + nicotinate + ATP + H2O = nicotinate beta-D-ribonucleotide + ADP + phosphate + diphosphate [RHEA:36163]
